Organism: Arabidopsis thaliana
Source: PlantRegMap
Method: promoter motif matches that lie in conserved elements or pass the FunTFBS conservation filter

Targets with a functional binding site (FunTFBS) (16):
AT1G67920 AT5G43830 BAG2 AT5G27220 AT3G06880 AT4G18540 AT3G47660 AT1G55280 AT2G43480 AT3G49668 sks13 UMAMIT20 AT1G77730 AT2G15630 UBC9 ICK1

Targets with a motif in a conserved element (150):
AGP15, AIRP2, AMT1;5, APK2A, APT2, ARABIDILLO-2, ARO4, ARR4, AT1G03830, AT1G06030, AT1G06923, AT1G08170, AT1G14810, AT1G23240, AT1G29240, AT1G33840, AT1G34340, AT1G49110, AT1G53560, AT1G56000, AT1G56150, AT1G65130, AT1G65140, AT1G69060, AT2G07762,
AT2G07763, AT2G16245, AT2G18240, AT2G18917, AT2G21930, AT2G22426, AT2G25670, AT2G36710, AT2G37700, AT2G38823, AT2G39620, AT2G42930, AT2G43240, AT2G44040, AT2G44930, AT2G45720, AT3G02190, AT3G02200, AT3G03130, AT3G03140, AT3G03460, AT3G05425, AT3G09550, AT3G09585, AT3G09590,
AT3G10113, AT3G13070, AT3G13403, AT3G13404, AT3G16510, AT3G18815, AT3G19615, AT3G21320, AT3G22490, AT3G24710, AT3G27110, AT3G28900, AT3G43480, AT3G45620, AT3G51670, AT3G54520, AT3G56140, AT3G56410, AT3G63290, AT4G01270, AT4G18820, AT4G18920, AT4G20790, AT4G23882, AT4G25800,
AT4G26095, AT4G26288, AT4G32440, AT4G33467, AT4G35030, AT4G36750, AT4G38060, AT4G39380, AT4G39670, AT5G04386, AT5G08660, AT5G09430, AT5G10650, AT5G12850, AT5G14890, AT5G14990, AT5G15400, AT5G24080, AT5G25840, AT5G26100, AT5G40040, AT5G45530, AT5G46915, AT5G46920, AT5G51260,
AT5G58160, ATL1F, ATMG00020, ATMG00030, ATMG00350, ATMG00360, ATMG00516, ATSAC1B, BRX, CAM3, CCR1, CNGC9, DAZ2, FBW2, FHY1, FP3, GER1, GolS7, GRP2B, LCL1, MAB1, MEE45, MIR156h, NAC005, NAC010,
NAC082, NET3C, NF-YC12, OFP17, PAO1, PSAE-1, PSY1, REME1, SCE1, SCP2, SKIP5, SNL4, SPPL2, TBL11, TRM30, TTL4, U1A, UBA1, UBC32, UGT74E2, WRKY25, XTH6, XTH8, YUC8, ZIM

Regulon: LOV1 targets
Transcription factor gene: AT2G02450
Family: NAC
Product: NAC domain containing protein 35
